Carbon fixation pathways in prokaryotes - Micromonospora carbonacea
KEGG pathway mcab00720
Organism: Micromonospora carbonacea (Prokaryotes > Bacteria > Actinomycetota > Micromonospora)
Derived from the reference map by orthology, which does not show that the pathway is active here.
Class: Metabolism > Energy metabolism

Carbon fixation is an important pathway for autotrophs living in various environments. Plants and cyanobacteria fix CO2 as organic compounds using solar energy mainly by the reductive pentose phosphate cycle (also called Calvin cycle, Calvin-Benson cycle, or Calvin-Benson-Bassham cycle). There are, at least, five additional carbon fixation pathways known to exist in autotrophic bacteria and archaea, which differ in reducing compounds, energy source, and oxygen sensitivity of enzymes. (i) The reductive citric acid cycle (Arnon-Buchanan cycle) is found in microaerophiles and anaerobes, such as green sulfur bacteria. In one complete turn of this cycle, four molecules of CO2 are fixed by the enzymes that are sensitive to oxygen, resulting in the production of one molecule of oxaloacetate, which is itself an intermediate of the cycle. (ii) The reductive acetyl-CoA pathway (Wood-Ljungdahl pathway) is found in strictly anaerobic bacteria and archaea (Proteobacteria, Planctomycetes, Spirochaetes, and Euryarchaeota), some of which are methane-forming. A bifunctional enzyme, carbon monoxide dehydrogenase/acetyl-CoA synthase, catalyzes the reactions from CO2 to CO and from CO2 to a methyl group, and then to generate acetyl-CoA. (iii) The 3-hydroxypropionate bicycle is found in some green non-sulphur bacteria of the family Chloroflexaceae. In one complete turn of this bicycle, three molecules of bicarbonate are converted into one molecule of pyruvate. In addition, this bicycle provides the secondary benefit of useful intermediates for biosynthesis: acetyl-CoA, glyoxylate, and succinyl-CoA. (iv) The hydroxypropionate-hydroxybutyrate cycle is found in aerobic Crenarchaeota, Acidianus, Metallosphaera, and Sulfolobales. Some of the intermediates and the carboxylation reactions are the same as in the 3-hydroxypropionate bicycle. One complete turn of this cycle generates two molecules of acetyl-CoA, one of which is reutilized in the the cycle and the other is removed for cell material biosynthesis. (v) The dicarboxylate-hydroxybutyrate cycle was named after its intermediates: succinate (a kind of dicarboxylate) and hydroxybutyrate. This cycle has been found only in Ignicoccus hospitals, a strictly anaerobic hyperthermophilic archaea. Recent genome study suggests that this cycle may exist in Desulfurococcales (to which Ignicoccus belongs) and Thermoproteales (a taxon close to the origin of archaea). The first half of the cycle, from acetyl-CoA to succinate-CoA, corresponds to the reductive citric acid cycle and the latter half of the cycle, from succinate-CoA to two molecules of acetyl-CoA, corresponds to the hydroxypropionate-hydroxybutyrate cycle.

Phosphate acetyltransferase-acetate kinase pathway, acetyl-CoA => acetate (module M00579, complete in this genome):
Step 1: Acetyl-CoA <=> Acetyl phosphate. Acetyl-CoA + Orthophosphate <=> CoA + Acetyl phosphate (R00230, EC 2.3.1.8). Catalysed by phosphate acetyltransferase: pta (HXZ27_26250).
Step 2: Acetyl phosphate <=> Acetate. ATP + Acetate <=> ADP + Acetyl phosphate (R00315, EC 2.7.2.1). Catalysed by acetate kinase: HXZ27_26255.

Reductive citrate cycle (Arnon-Buchanan cycle) (module M00173, partly present):
Step 1: Acetyl-CoA => Pyruvate. 2 Reduced ferredoxin + Acetyl-CoA + CO2 + 2 H+ <=> 2 Oxidized ferredoxin + Pyruvate + CoA (R01196, EC 1.2.7.11). Catalysed by 2-oxoglutarate/2-oxoacid ferredoxin oxidoreductase subunit alpha: HXZ27_04195; 2-oxoglutarate/2-oxoacid ferredoxin oxidoreductase subunit beta: HXZ27_04190.
Step 2: Pyruvate => Phosphoenolpyruvate. ATP + Pyruvate + Orthophosphate <=> AMP + Phosphoenolpyruvate + Diphosphate (R00206, EC 2.7.9.1). Catalysed by pyruvate, orthophosphate dikinase: ppdK (HXZ27_24385).
Step 3: Phosphoenolpyruvate => Oxaloacetate. Orthophosphate + Oxaloacetate <=> H2O + Phosphoenolpyruvate + CO2 (R00345, EC 4.1.1.31). Catalysed by phosphoenolpyruvate carboxylase: ppc (HXZ27_05265).
Step 4: Oxaloacetate => (S)-Malate. (S)-Malate + NAD+ <=> Oxaloacetate + NADH + H+ (R00342, EC 1.1.1.37). Catalysed by malate dehydrogenase: mdh (HXZ27_26960).
Step 5: (S)-Malate <=> Fumarate. (S)-Malate <=> Fumarate + H2O (R01082, EC 4.2.1.2). Catalysed by fumarate hydratase, class I: HXZ27_29030; fumarate hydratase, class II: HXZ27_28990.
Step 6: Fumarate <=> Succinate. Quinone + Succinate <=> Hydroquinone + Fumarate (R02164, EC 1.3.5.1). Catalysed by succinate dehydrogenase flavoprotein subunit: HXZ27_11150, HXZ27_26790; succinate dehydrogenase iron-sulfur subunit: HXZ27_11145, HXZ27_26795; succinate dehydrogenase cytochrome b subunit: HXZ27_11155.
Step 7: Succinate => Succinyl-CoA. ATP + Succinate + CoA <=> ADP + Orthophosphate + Succinyl-CoA (R00405, EC 6.2.1.5). Catalysed by succinyl-CoA synthetase alpha subunit: sucD (HXZ27_26995); succinyl-CoA synthetase beta subunit: sucC (HXZ27_27000).
Step 8: Succinyl-CoA => 2-Oxoglutarate. 2 Reduced ferredoxin + Succinyl-CoA + CO2 + 2 H+ <=> 2 Oxidized ferredoxin + 2-Oxoglutarate + CoA (R01197, EC 1.2.7.11, 1.2.7.3). Catalysed by 2-oxoglutarate/2-oxoacid ferredoxin oxidoreductase subunit alpha: HXZ27_04195; 2-oxoglutarate/2-oxoacid ferredoxin oxidoreductase subunit beta: HXZ27_04190.
Step 9: 2-Oxoglutarate => Isocitrate. Isocitrate + NADP+ <=> 2-Oxoglutarate + CO2 + NADPH + H+ (R00267, EC 1.1.1.42). Catalysed by isocitrate dehydrogenase: HXZ27_26950.
Step 10: Isocitrate => cis-Aconitate. Isocitrate <=> cis-Aconitate + H2O (R01900, EC 4.2.1.3). Catalysed by aconitate hydratase: HXZ27_21720.
Step 11: cis-Aconitate => Citrate. Citrate <=> cis-Aconitate + H2O (R01325, EC 4.2.1.3). Catalysed by aconitate hydratase: HXZ27_21720.
Step 12: Citrate => (3S)-Citryl-CoA. Reaction R01322. No gene is listed for this step.
Step 13: (3S)-Citryl-CoA => Oxaloacetate + Acetyl-CoA. Reaction R00354. No gene is listed for this step.

Further reactions:
Acetyl-CoA => Malonyl-CoA. ATP + Acetyl-CoA + HCO3- <=> ADP + Orthophosphate + Malonyl-CoA (R00742, EC 6.4.1.2). Catalysed by acetyl-CoA carboxylase, biotin carboxylase subunit: HXZ27_00195; acetyl-CoA carboxylase biotin carboxyl carrier protein: HXZ27_26375.
(S)-Methylmalonyl-CoA => (R)-Methylmalonyl-CoA. (R)-Methylmalonyl-CoA <=> (S)-Methylmalonyl-CoA (R02765, EC 5.1.99.1). Catalysed by methylmalonyl-CoA/ethylmalonyl-CoA epimerase: mce (HXZ27_25715).
(R)-Methylmalonyl-CoA <=> Succinyl-CoA (R00833, EC 5.4.99.2). Catalysed by methylmalonyl-CoA mutase, N-terminal domain: HXZ27_04935.
Acetoacetyl-CoA => Acetyl-CoA. 2 Acetyl-CoA <=> CoA + Acetoacetyl-CoA (R00238, EC 2.3.1.9). Catalysed by acetyl-CoA C-acetyltransferase: HXZ27_00795, HXZ27_05440, HXZ27_12575, HXZ27_25710.
10-Formyltetrahydrofolate => 5,10-Methenyltetrahydrofolate. 5,10-Methenyltetrahydrofolate + H2O <=> 10-Formyltetrahydrofolate + H+ (R01655, EC 3.5.4.9). Catalysed by methylenetetrahydrofolate dehydrogenase (NADP+) / methenyltetrahydrofolate cyclohydrolase: HXZ27_19605, HXZ27_26965.
5,10-Methenyltetrahydrofolate => 5,10-Methylenetetrahydrofolate. 5,10-Methylenetetrahydrofolate + NADP+ <=> 5,10-Methenyltetrahydrofolate + NADPH (R01220, EC 1.5.1.5). Catalysed by methylenetetrahydrofolate dehydrogenase (NADP+) / methenyltetrahydrofolate cyclohydrolase: HXZ27_19605, HXZ27_26965.
5,10-Methylenetetrahydrofolate => 5-Methyltetrahydrofolate. 5-Methyltetrahydrofolate + NAD+ <=> 5,10-Methylenetetrahydrofolate + NADH + H+ (R07168, EC 1.5.1.54). Catalysed by methylenetetrahydrofolate reductase (NADH): metF (HXZ27_22850).
Acetate => Acetyl-CoA. ATP + Acetate + CoA <=> AMP + Diphosphate + Acetyl-CoA (R00235, EC 6.2.1.1). Catalysed by acetyl-CoA synthetase: acs (HXZ27_02110).

Modules complete in this genome:
Phosphate acetyltransferase-acetate kinase pathway, acetyl-CoA => acetate (M00579)
